AGORA2 Lachnospiraceae nov ERR1022303: Glycolysis/gluconeogenesis
Organism: Lachnospiraceae nov ERR1022303
27 reactions and 32 genes.
Reactions are grouped by the subsystem they have in other AGORA2 strains.

1. 6-phospho-beta-glucosidase (6PHBG), EC 3.2.1.86
   Water + Salicin 6-phosphate => 2-(Hydroxymethyl)phenol + D-Glucose 6-phosphate  (cytoplasm)
   Genes: ERR1022303.contigs.RAST.CDS.1760
   MetaNetX MNXR68225

2. alpha-D-Glucose 6-phosphate ketol-isomerase (G6PI), EC 5.3.1.9
   D-Glucose 6-phosphate <=> beta-D-glucose 6-phosphate  (cytoplasm)
   Genes: ERR1022303.contigs.RAST.CDS.807
   MetaNetX MNXR69084

3. beta-D-Glucose 6-phosphate ketol-isomerase (G6PI3), EC 5.3.1.9
   beta-D-glucose 6-phosphate <=> D-Fructose 6-phosphate  (cytoplasm)
   Genes: ERR1022303.contigs.RAST.CDS.807
   MetaNetX MNXR82946

4. Phosphofructokinase (PFK), EC 2.7.1.11
   ATP + D-Fructose 6-phosphate => ADP + D-Fructose 1,6-bisphosphate + proton  (cytoplasm)
   Genes: ERR1022303.contigs.RAST.CDS.1658 or ERR1022303.contigs.RAST.CDS.899 or ERR1022303.contigs.RAST.CDS.1039
   MetaNetX MNXR102507

5. Fructose-Bisphosphate Aldolase (FBA), EC 4.1.2.13
   D-Fructose 1,6-bisphosphate <=> Dihydroxyacetone phosphate + Glyceraldehyde 3-phosphate  (cytoplasm)
   Genes: ERR1022303.contigs.RAST.CDS.1691 or ERR1022303.contigs.RAST.CDS.2069 or ERR1022303.contigs.RAST.CDS.1901
   Rhea 14732; KEGG R01068; MetaNetX MNXR99459

6. Triose-Phosphate Isomerase (TPI), EC 5.3.1.1
   Dihydroxyacetone phosphate <=> Glyceraldehyde 3-phosphate  (cytoplasm)
   Genes: ERR1022303.contigs.RAST.CDS.2191 or ERR1022303.contigs.RAST.CDS.1301
   KEGG R01015; MetaNetX MNXR104918

7. Glyceraldehyde-3-Phosphate Dehydrogenase (GAPD), EC 1.2.1.12, 1.2.1.59
   Glyceraldehyde 3-phosphate + Nicotinamide adenine dinucleotide + hydrogenphosphate <=> 3-Phospho-D-glyceroyl phosphate + proton + Nicotinamide adenine dinucleotide - reduced  (cytoplasm)
   Genes: ERR1022303.contigs.RAST.CDS.1299
   Rhea 10303; KEGG R01061; MetaNetX MNXR100040

8. Acylphosphatase (ACYP), EC 3.6.1.7
   3-Phospho-D-glyceroyl phosphate + Water => 3-Phospho-D-glycerate + proton + hydrogenphosphate  (cytoplasm)
   Genes: ERR1022303.contigs.RAST.CDS.2742
   KEGG R01515; MetaNetX MNXR95410

9. Phosphoglycerate Kinase (PGK), EC 2.7.2.3
   3-Phospho-D-glycerate + ATP <=> 3-Phospho-D-glyceroyl phosphate + ADP  (cytoplasm)
   Genes: ERR1022303.contigs.RAST.CDS.1300
   Rhea 14804; KEGG R01512; MetaNetX MNXR102538

10. Phosphoglycerate Mutase (PGM), EC 5.4.2.1, 5.4.2.11, 5.4.2.12
   D-Glycerate 2-phosphate <=> 3-Phospho-D-glycerate  (cytoplasm)
   Genes: ERR1022303.contigs.RAST.CDS.805 or ERR1022303.contigs.RAST.CDS.1302
   Rhea 15904; KEGG R01518; MetaNetX MNXR102547

11. Fructose-Bisphosphatase (FBP), EC 3.1.3.11
   D-Fructose 1,6-bisphosphate + Water => D-Fructose 6-phosphate + hydrogenphosphate  (cytoplasm)
   Genes: ERR1022303.contigs.RAST.CDS.797
   MetaNetX MNXR99465

12. Glucose-6-Phosphate Isomerase (PGI), EC 5.3.1.9
   D-Glucose 6-phosphate <=> D-Fructose 6-phosphate  (cytoplasm)
   Genes: ERR1022303.contigs.RAST.CDS.807
   MetaNetX MNXR102535

13. Salicin 6 phosphate glucohydrolase (6PHBG2), EC 3.2.1.86
   Water + Salicin 6-phosphate => 2-(Hydroxymethyl)phenol + beta-D-glucose 6-phosphate  (cytoplasm)
   Genes: ERR1022303.contigs.RAST.CDS.1760
   MetaNetX MNXR54928

14. Arbutin 6-phosphate glucohydrolase (AB6PGH), EC 3.2.1.86
   Arbutin 6-phosphate + Water => D-Glucose 6-phosphate + Hydroquinone  (cytoplasm)
   Genes: ERR1022303.contigs.RAST.CDS.1760
   MetaNetX MNXR80352

15. Arbutin 6-phosphate glucohydrolase (AB6PGH2), EC 3.2.1.86
   Arbutin 6-phosphate + Water => beta-D-glucose 6-phosphate + Hydroquinone  (cytoplasm)
   Genes: ERR1022303.contigs.RAST.CDS.1760
   MetaNetX MNXR79708

16. alcohol dehydrogenase (ethanol) (ALCD2x), EC 1.1.1.1, 1.1.1.71
   Ethanol + Nicotinamide adenine dinucleotide <=> Acetaldehyde + proton + Nicotinamide adenine dinucleotide - reduced  (cytoplasm)
   Genes: ERR1022303.contigs.RAST.CDS.2812 or ERR1022303.contigs.RAST.CDS.900
   Rhea 25293; KEGG R00754; MetaNetX MNXR95725

17. 6-phospho-beta-glucosidase (BGLA1), EC 3.2.1.86
   6-Phospho-beta-D-glucosyl-(1,4)-D-glucose + Water => D-Glucose 6-phosphate + D-glucose  (cytoplasm)
   Genes: ERR1022303.contigs.RAST.CDS.1760
   MetaNetX MNXR93692

18. aldose 1-epimerase (glucose), reversible (GALM1r), EC 5.1.3.3
   beta D-glucose <=> D-glucose  (cytoplasm)
   Genes: ERR1022303.contigs.RAST.CDS.166
   MetaNetX MNXR93728

19. Hexokinase (D-Glucose:ATP) (HEX1), EC 2.7.1.1, 2.7.1.2
   ATP + D-glucose => ADP + D-Glucose 6-phosphate + proton  (cytoplasm)
   Genes: ERR1022303.contigs.RAST.CDS.606
   Rhea 17828; KEGG R00299; MetaNetX MNXR100612

20. Enolase (ENO), EC 4.2.1.11
   D-Glycerate 2-phosphate <=> Water + Phosphoenolpyruvate  (cytoplasm)
   Genes: ERR1022303.contigs.RAST.CDS.2516 or ERR1022303.contigs.RAST.CDS.1313
   Rhea 10167; KEGG R00658; MetaNetX MNXR97932

21. Pyruvate Kinase (PYK), EC 2.7.1.40
   ADP + proton + Phosphoenolpyruvate => ATP + Pyruvate  (cytoplasm)
   Genes: ERR1022303.contigs.RAST.CDS.2839 or ERR1022303.contigs.RAST.CDS.323
   Rhea 18160; KEGG R00200; MetaNetX MNXR103371

22. L-Lactate Dehydrogenase (LDH_L), EC 1.1.1.27
   L-lactate + Nicotinamide adenine dinucleotide <=> proton + Nicotinamide adenine dinucleotide - reduced + Pyruvate  (cytoplasm)
   Genes: ERR1022303.contigs.RAST.CDS.960 or ERR1022303.contigs.RAST.CDS.1379 or ERR1022303.contigs.RAST.CDS.1446 or ERR1022303.contigs.RAST.CDS.835
   Rhea 23447; KEGG R00703; MetaNetX MNXR101040

23. Pyruvate,phosphate dikinase. (PPDK), EC 2.7.9.1
   ATP + hydrogenphosphate + Pyruvate => AMP + proton + Phosphoenolpyruvate + Diphosphate  (cytoplasm)
   Genes: ERR1022303.contigs.RAST.CDS.1555
   MetaNetX MNXR4389

24. fructose-1-phosphate kinase (FRUK), EC 2.7.1.56
   ATP + D-Fructose 1-phosphate => ADP + D-Fructose 1,6-bisphosphate + proton  (cytoplasm)
   Genes: unknown gene and ERR1022303.contigs.RAST.CDS.916
   MetaNetX MNXR2301

25. glucose-1-phosphate adenylyltransferase (GLGC), EC 2.7.7.27
   ATP + D-Glucose 1-phosphate + proton => ADP alpha-D-glucoside(2-) + Diphosphate  (cytoplasm)
   Genes: unknown gene and (ERR1022303.contigs.RAST.CDS.2286 or ERR1022303.contigs.RAST.CDS.2287)
   MetaNetX MNXR33815

26. ATPD-glucose 6-phosphotransferase (HEXb), EC 2.7.1.1
   ATP + beta D-glucose => ADP + beta-D-glucose 6-phosphate + proton  (cytoplasm)
   Genes: ERR1022303.contigs.RAST.CDS.606
   MetaNetX MNXR5673

27. Phosphofructokinase (PFK_2), EC 2.7.1.11
   ATP + D-Tagatose 6-phosphate => ADP + proton + D-Tagatose 1,6-biphosphate  (cytoplasm)
   Genes: (unknown gene and ERR1022303.contigs.RAST.CDS.916) or ERR1022303.contigs.RAST.CDS.899 or ERR1022303.contigs.RAST.CDS.1039 or ERR1022303.contigs.RAST.CDS.1658
   MetaNetX MNXR4173

Genes: ERR1022303.contigs.RAST.CDS.1760, ERR1022303.contigs.RAST.CDS.2742, ERR1022303.contigs.RAST.CDS.2812, ERR1022303.contigs.RAST.CDS.900, ERR1022303.contigs.RAST.CDS.2516, ERR1022303.contigs.RAST.CDS.1313, ERR1022303.contigs.RAST.CDS.1691, ERR1022303.contigs.RAST.CDS.2069, ERR1022303.contigs.RAST.CDS.1901, ERR1022303.contigs.RAST.CDS.797, ERR1022303.contigs.RAST.CDS.916, ERR1022303.contigs.RAST.CDS.807, ERR1022303.contigs.RAST.CDS.166, ERR1022303.contigs.RAST.CDS.1299, ERR1022303.contigs.RAST.CDS.2286, ERR1022303.contigs.RAST.CDS.2287, ERR1022303.contigs.RAST.CDS.606, ERR1022303.contigs.RAST.CDS.960, ERR1022303.contigs.RAST.CDS.1379, ERR1022303.contigs.RAST.CDS.1446, ERR1022303.contigs.RAST.CDS.835, ERR1022303.contigs.RAST.CDS.1658, ERR1022303.contigs.RAST.CDS.899, ERR1022303.contigs.RAST.CDS.1039, ERR1022303.contigs.RAST.CDS.1300, ERR1022303.contigs.RAST.CDS.805, ERR1022303.contigs.RAST.CDS.1302, ERR1022303.contigs.RAST.CDS.1555, ERR1022303.contigs.RAST.CDS.2839, ERR1022303.contigs.RAST.CDS.323, ERR1022303.contigs.RAST.CDS.2191, ERR1022303.contigs.RAST.CDS.1301